Organism: Fraxinus excelsior (European ash)

Inferred computationally, by protein orthology, from the curated rice pathway; names of forms and residue numbers follow that pathway's proteins.

Steps (the source gives no order):

Reaction 1: Methylglyoxal formation from amino acetone
Inputs: aminoacetone [cytosol] + H2O + O2 [cytosol]
Outputs: NH3 [cytosol] + H2O2 [cytosol] + MGXL [cytosol]
Catalyst: Amine oxidase [cytosol], primary methylamine oxidase activity (EC 1.4.3.21)
Where:
  MGXL = methylglyoxal
  Amine oxidase = any of FRAEX38873_v2_000116690, Homologues of Amine oxidase
  Homologues of Amine oxidase = any of FRAEX38873_v2_000116690, FRAEX38873_v2_000116670

Reaction 2: Threonine to glycine formation
Inputs: L-Thr
Outputs: Gly + CH3CHO
Takes place in: cytosol
Catalyst: Homologues of Threonine aldolase, L-allo-threonine aldolase activity (EC 4.1.2.49)
Where:
  L-Thr = L-threonine zwitterion
  Gly = glycine zwitterion
  CH3CHO = acetaldehyde
  Homologues of Threonine aldolase = any of FRAEX38873_v2_000163060, FRAEX38873_v2_000166930

Participating genes (4): FRAEX38873_v2_000116670, FRAEX38873_v2_000116690, FRAEX38873_v2_000163060, FRAEX38873_v2_000166930

Pathway: Threonine degradation
Plant Reactome R-FEX-1119271; GO: L-threonine catabolic process (GO:0006567)

Part of: Amino acid catabolism